Organism: Candidatus Chromulinivorax destructor SeV1, genome GCF_003366055.1 (Other_Bacteria); 31 of 33 orthologous groups of one pathway present.

- RplA, Ribosomal protein L1 (COG0081): C0J27_RS01945 (WP_115585519.1, 230 aa)
- RplB, Ribosomal protein L2 (COG0090): C0J27_RS01730 (WP_115585480.1, 271 aa)
- RplC, Ribosomal protein L3 (COG0087): C0J27_RS01745 (WP_115585483.1, 207 aa)
- RplD, Ribosomal protein L4 (COG0088): C0J27_RS01740 (WP_115585482.1, 219 aa)
- RplE, Ribosomal protein L5 (COG0094): C0J27_RS01685 (WP_115585471.1, 186 aa)
- RplF, Ribosomal protein L6P/L9E (COG0097): C0J27_RS01670 (WP_115585468.1, 181 aa)
- RplI, Ribosomal protein L9 (COG0359): C0J27_RS00490 (WP_115585244.1, 146 aa)
- RplJ, Ribosomal protein L10 (COG0244): C0J27_RS01940 (WP_115585518.1, 162 aa)
- RplK, Ribosomal protein L11 (COG0080): C0J27_RS01950 (WP_115585520.1, 143 aa)
- RplL, Ribosomal protein L7/L12 (COG0222): C0J27_RS01935 (WP_115585517.1, 124 aa)
- RplM, Ribosomal protein L13 (COG0102): C0J27_RS01785 (WP_286206272.1, 147 aa)
- RplN, Ribosomal protein L14 (COG0093): C0J27_RS01695 (WP_115585473.1, 121 aa)
- RplO, Ribosomal protein L15 (COG0200): C0J27_RS01655 (WP_115585465.1, 146 aa)
- RplP, Ribosomal protein L16/L10AE (COG0197): C0J27_RS01710 (WP_115585476.1, 136 aa)
- RplQ, Ribosomal protein L17 (COG0203): C0J27_RS01605 (WP_115585455.1, 118 aa)
- RplR, Ribosomal protein L18 (COG0256): C0J27_RS01665 (WP_115585467.1, 118 aa)
- RplS, Ribosomal protein L19 (COG0335): C0J27_RS01840 (WP_252120581.1, 141 aa)
- RplT, Ribosomal protein L20 (COG0292): C0J27_RS00225 (WP_115585192.1, 115 aa)
- RplU, Ribosomal protein L21 (COG0261): C0J27_RS05420 (WP_115586156.1, 109 aa)
- RplV, Ribosomal protein L22 (COG0091): C0J27_RS01720 (WP_115585478.1, 116 aa)
- RplW, Ribosomal protein L23 (COG0089): C0J27_RS01735 (WP_115585481.1, 113 aa)
- RplX, Ribosomal protein L24 (COG0198): C0J27_RS01690 (WP_115585472.1, 88 aa)
- RpmA, Ribosomal protein L27 (COG0211): C0J27_RS03445 (WP_115585792.1, 87 aa)
- RpmB, Ribosomal protein L28 (COG0227): C0J27_RS05005 (WP_115586077.1, 67 aa)
- RpmC, Ribosomal protein L29 (COG0255): C0J27_RS01705 (WP_115585475.1, 68 aa)
- RpmE, Ribosomal protein L31 (COG0254): C0J27_RS01065 (WP_115585355.1, 67 aa)
- RpmF, Ribosomal protein L32 (COG0333): C0J27_RS00880 (WP_115585321.1, 93 aa)
- RpmG, Ribosomal protein L33 (COG0267): C0J27_RS03935 (WP_115585883.1, 53 aa)
- RpmH, Ribosomal protein L34 (COG0230): C0J27_RS05110 (WP_115586097.1, 47 aa)
- RpmI, Ribosomal protein L35 (COG0291): C0J27_RS00220 (WP_115585191.1, 64 aa)
- RpmJ, Ribosomal protein L36 (COG0257): C0J27_RS01630 (WP_115585460.1, 38 aa)
Not found in this genome: RplY (COG1825), RpmD (COG1841)

Pathway or system: Ribosome 50S subunit.
